Selenocysteinyl-tRNA(Sec) biosynthesis in Consotaella salsifontis

Class: Aminoacyl-tRNA biosynthesis. Proteins placed by automatic annotation (unreviewed entries).

Sub-pathway: L-seryl-tRNA(Sec) from L-serine and tRNA(Sec)
Step 1 of 1: serine--tRNA ligase (EC 6.1.1.11). Genes: serS (SAMN05428963_10611, A0A1T4R5A2)
  tRNA(Sec) + L-serine + ATP = L-seryl-tRNA(Sec) + AMP + diphosphate + H(+) [RHEA:42580]
  tRNA(Ser) + L-serine + ATP = L-seryl-tRNA(Ser) + AMP + diphosphate + H(+) [RHEA:12292]

Sub-pathway: selenocysteinyl-tRNA(Sec) from L-seryl-tRNA(Sec) (bacterial route)
Step 1 of 1: L-seryl-tRNA(Sec) selenium transferase (EC 2.9.1.1). Genes: selA (SAMN05428963_11214, A0A1T4SME4)
  L-seryl-tRNA(Sec) + selenophosphate + H(+) = L-selenocysteinyl-tRNA(Sec) + phosphate [RHEA:22728]
